One subsystem of Lelliottia_amnigena_S4_bc4_testmultiplegenomes (TheMEMOLab/SalmonMicrobialGenomeAtlas_SMGA), a genome-scale metabolic model of Lelliottia amnigena: 22 reactions and 11 genes.

1. 2-acyl-glycerophospho-ethanolamine acyltransferase (n-C18:1)
   2-Acyl-sn-glycero-3-phosphoethanolamine (n-C18:1) + ATP + octadecenoate (n-C18:1) => AMP + phosphatidylethanolamine (dioctadec-11-enoyl, n-C18:1) + Diphosphate  (cytosol)
   Genes: Lelliottia_amnigena_S4_bc4__testmultiplegenomes.RAST.CDS.1438 or Lelliottia_amnigena_S4_bc4__testmultiplegenomes.RAST.CDS.1438

2. 2-acyl-glycerophospho-glycerol acyltransferase (n-C16:1)
   2-Acyl-sn-glycero-3-phosphoglycerol (n-C16:1) + ATP + Hexadecenoate (n-C16:1) => AMP + Phosphatidylglycerol (dihexadec-9-enoyl, n-C16:1) + Diphosphate  (cytosol)
   Genes: Lelliottia_amnigena_S4_bc4__testmultiplegenomes.RAST.CDS.1438 or Lelliottia_amnigena_S4_bc4__testmultiplegenomes.RAST.CDS.1438

3. 2-acyl-glycerophospho-glycerol acyltransferase (n-C18:1)
   2-Acyl-sn-glycero-3-phosphoglycerol (n-C18:1) + ATP + octadecenoate (n-C18:1) => AMP + Phosphatidylglycerol (dioctadec-11-enoyl, n-C18:1) + Diphosphate  (cytosol)
   Genes: Lelliottia_amnigena_S4_bc4__testmultiplegenomes.RAST.CDS.1438 or Lelliottia_amnigena_S4_bc4__testmultiplegenomes.RAST.CDS.1438

4. acetyl-CoA C-acyltransferase (butanoyl-CoA) (r), EC 2.3.1.16, 2.3.1.9
   Acetyl-CoA + Butanoyl-CoA <=> 3-Oxohexanoyl-CoA + Coenzyme A  (cytosol)
   Genes: (Lelliottia_amnigena_S4_bc4__testmultiplegenomes.RAST.CDS.997 or Lelliottia_amnigena_S4_bc4__testmultiplegenomes.RAST.CDS.2161 or Lelliottia_amnigena_S4_bc4__testmultiplegenomes.RAST.CDS.998) or Lelliottia_amnigena_S4_bc4__testmultiplegenomes.RAST.CDS.1462

5. acetyl-CoA C-acyltransferase (hexanoyl-CoA) (r), EC 2.3.1.9
   Acetyl-CoA + Hexanoyl-CoA (n-C6:0CoA) <=> 3-Oxooctanoyl-CoA + Coenzyme A  (cytosol)
   Genes: Lelliottia_amnigena_S4_bc4__testmultiplegenomes.RAST.CDS.997 or Lelliottia_amnigena_S4_bc4__testmultiplegenomes.RAST.CDS.998 or Lelliottia_amnigena_S4_bc4__testmultiplegenomes.RAST.CDS.2161

6. acetyl-CoA C-acyltransferase (octanoyl-CoA) (r), EC 2.3.1.16, 2.3.1.9
   Acetyl-CoA + Octanoyl-CoA (n-C8:0CoA) <=> 3-Oxodecanoyl-CoA + Coenzyme A  (cytosol)
   Genes: (Lelliottia_amnigena_S4_bc4__testmultiplegenomes.RAST.CDS.997 or Lelliottia_amnigena_S4_bc4__testmultiplegenomes.RAST.CDS.2161 or Lelliottia_amnigena_S4_bc4__testmultiplegenomes.RAST.CDS.998) or (Lelliottia_amnigena_S4_bc4__testmultiplegenomes.RAST.CDS.997 or Lelliottia_amnigena_S4_bc4__testmultiplegenomes.RAST.CDS.998 or Lelliottia_amnigena_S4_bc4__testmultiplegenomes.RAST.CDS.2161)

7. acetyl-CoA C-acyltransferase (decanoyl-CoA) (r), EC 2.3.1.9
   Acetyl-CoA + Decanoyl-CoA (n-C10:0CoA) <=> 3-Oxododecanoyl-CoA + Coenzyme A  (cytosol)
   Genes: (Lelliottia_amnigena_S4_bc4__testmultiplegenomes.RAST.CDS.997 or Lelliottia_amnigena_S4_bc4__testmultiplegenomes.RAST.CDS.2161 or Lelliottia_amnigena_S4_bc4__testmultiplegenomes.RAST.CDS.998) or (Lelliottia_amnigena_S4_bc4__testmultiplegenomes.RAST.CDS.997 or Lelliottia_amnigena_S4_bc4__testmultiplegenomes.RAST.CDS.2161 or Lelliottia_amnigena_S4_bc4__testmultiplegenomes.RAST.CDS.998)

8. acetyl-CoA C-acyltransferase (dodecanoyl-CoA) (r), EC 2.3.1.16, 2.3.1.9
   Acetyl-CoA + Dodecanoyl-CoA (n-C12:0CoA) <=> 3-Oxotetradecanoyl-CoA + Coenzyme A  (cytosol)
   Genes: (Lelliottia_amnigena_S4_bc4__testmultiplegenomes.RAST.CDS.998 or Lelliottia_amnigena_S4_bc4__testmultiplegenomes.RAST.CDS.2161 or Lelliottia_amnigena_S4_bc4__testmultiplegenomes.RAST.CDS.997) or (Lelliottia_amnigena_S4_bc4__testmultiplegenomes.RAST.CDS.998 or Lelliottia_amnigena_S4_bc4__testmultiplegenomes.RAST.CDS.2161 or Lelliottia_amnigena_S4_bc4__testmultiplegenomes.RAST.CDS.997)

9. acetyl-CoA C-acyltransferase (tetradecanoyl-CoA) (r), EC 2.3.1.155, 2.3.1.16, 2.3.1.9
   Acetyl-CoA + Tetradecanoyl-CoA (n-C14:0CoA) <=> 3-oxopalmitoyl-CoA(4-) + Coenzyme A  (cytosol)
   Genes: Lelliottia_amnigena_S4_bc4__testmultiplegenomes.RAST.CDS.997 or Lelliottia_amnigena_S4_bc4__testmultiplegenomes.RAST.CDS.2161 or Lelliottia_amnigena_S4_bc4__testmultiplegenomes.RAST.CDS.998

10. Acetyl Coenzyme A Carboxylase, EC 6.4.1.2
   Acetyl-CoA + ATP + Bicarbonate => ADP + proton + Malonyl-CoA + hydrogenphosphate  (cytosol)
   Genes: Lelliottia_amnigena_S4_bc4__testmultiplegenomes.RAST.CDS.3195 or Lelliottia_amnigena_S4_bc4__testmultiplegenomes.RAST.CDS.979

11. Malonyl Coenzyme A-Acp Transacylase, EC 2.3.1.-, 2.3.1.0, 2.3.1.39
   acyl carrier protein + Malonyl-CoA <=> Coenzyme A + Malonyl-[acyl-carrier protein]  (cytosol)
   Genes: Lelliottia_amnigena_S4_bc4__testmultiplegenomes.RAST.CDS.4010 or (Lelliottia_amnigena_S4_bc4__testmultiplegenomes.RAST.CDS.1963 or Lelliottia_amnigena_S4_bc4__testmultiplegenomes.RAST.CDS.4008)

12. Acetyl Coenzyme A Acp Transacylase, EC 2.3.1.-, 2.3.1.179, 2.3.1.180
   acyl carrier protein + Acetyl-CoA <=> Acetyl-ACP + Coenzyme A  (cytosol)
   Genes: Lelliottia_amnigena_S4_bc4__testmultiplegenomes.RAST.CDS.4010

13. fatty-acid-CoA thioesterase (dodecanoate), EC 3.1.2.2
   Dodecanoyl-CoA (n-C12:0CoA) + Water => Coenzyme A + laurate + proton  (cytosol)
   Genes: Lelliottia_amnigena_S4_bc4__testmultiplegenomes.RAST.CDS.3351

14. fatty-acid-CoA thioesterase (tetradecenoate)
   Water + Tetradecenoyl-CoA (n-C14:1CoA) => Coenzyme A + proton + tetradecenoate (n-C14:1)  (cytosol)
   Genes: Lelliottia_amnigena_S4_bc4__testmultiplegenomes.RAST.CDS.3351

15. 2-acyl-glycerophospho-ethanolamine acyltransferase (n-C14:1)
   2-Acyl-sn-glycero-3-phosphoethanolamine (n-C14:1) + ATP + tetradecenoate (n-C14:1) => AMP + phosphatidylethanolamine (ditetradec-7-enoyl, n-C14:1) + Diphosphate  (cytosol)
   Genes: Lelliottia_amnigena_S4_bc4__testmultiplegenomes.RAST.CDS.1438 or Lelliottia_amnigena_S4_bc4__testmultiplegenomes.RAST.CDS.1438

16. fatty-acid-CoA thioesterase (hexadecanoate), EC 3.1.2.2, 3.1.2.22
   Water + Palmitoyl-CoA (n-C16:0CoA) => Coenzyme A + proton + Hexadecanoate (n-C16:0)  (cytosol)
   Genes: Lelliottia_amnigena_S4_bc4__testmultiplegenomes.RAST.CDS.3351

17. 2-acyl-glycerophospho-ethanolamine acyltransferase (n-C16:0), EC 2.3.1.40
   2-Acyl-sn-glycero-3-phosphoethanolamine (n-C16:0) + ATP + Hexadecanoate (n-C16:0) => AMP + phosphatidylethanolamine (dihexadecanoyl, n-C16:0) + Diphosphate  (cytosol)
   Genes: Lelliottia_amnigena_S4_bc4__testmultiplegenomes.RAST.CDS.1438 or Lelliottia_amnigena_S4_bc4__testmultiplegenomes.RAST.CDS.1438

18. 2-acyl-glycerophospho-glycerol acyltransferase (n-C16:0)
   2-Acyl-sn-glycero-3-phosphoglycerol (n-C16:0) + ATP + Hexadecanoate (n-C16:0) => AMP + Phosphatidylglycerol (dihexadecanoyl, n-C16:0) + Diphosphate  (cytosol)
   Genes: Lelliottia_amnigena_S4_bc4__testmultiplegenomes.RAST.CDS.1438 or Lelliottia_amnigena_S4_bc4__testmultiplegenomes.RAST.CDS.1438

19. fatty-acid-CoA thioesterase (octadecanoate), EC 3.1.2.2
   Water + Stearoyl-CoA (n-C18:0CoA) => Coenzyme A + proton + octadecanoate (n-C18:0)  (cytosol)
   Genes: Lelliottia_amnigena_S4_bc4__testmultiplegenomes.RAST.CDS.3351

20. 2-acyl-glycerophospho-ethanolamine acyltransferase (n-C18:0), EC 2.3.1.40
   2-Acyl-sn-glycero-3-phosphoethanolamine (n-C18:0) + ATP + octadecanoate (n-C18:0) => AMP + phosphatidylethanolamine (dioctadecanoyl, n-C18:0) + Diphosphate  (cytosol)
   Genes: Lelliottia_amnigena_S4_bc4__testmultiplegenomes.RAST.CDS.1438 or Lelliottia_amnigena_S4_bc4__testmultiplegenomes.RAST.CDS.1438

21. 2-acyl-glycerophospho-glycerol acyltransferase (n-C18:0)
   2-Acyl-sn-glycero-3-phosphoglycerol (n-C18:0) + ATP + octadecanoate (n-C18:0) => AMP + Phosphatidylglycerol (dioctadecanoyl, n-C18:0) + Diphosphate  (cytosol)
   Genes: Lelliottia_amnigena_S4_bc4__testmultiplegenomes.RAST.CDS.1438 or Lelliottia_amnigena_S4_bc4__testmultiplegenomes.RAST.CDS.1438

22. fatty-acid-CoA thioesterase (tetradecanoate)
   Water + Tetradecanoyl-CoA (n-C14:0CoA) => Coenzyme A + proton + tetradecanoate (n-C14:0)  (cytosol)
   Genes: Lelliottia_amnigena_S4_bc4__testmultiplegenomes.RAST.CDS.3351

Genes: Lelliottia_amnigena_S4_bc4__testmultiplegenomes.RAST.CDS.1438, Lelliottia_amnigena_S4_bc4__testmultiplegenomes.RAST.CDS.997, Lelliottia_amnigena_S4_bc4__testmultiplegenomes.RAST.CDS.2161, Lelliottia_amnigena_S4_bc4__testmultiplegenomes.RAST.CDS.998, Lelliottia_amnigena_S4_bc4__testmultiplegenomes.RAST.CDS.1462, Lelliottia_amnigena_S4_bc4__testmultiplegenomes.RAST.CDS.3195, Lelliottia_amnigena_S4_bc4__testmultiplegenomes.RAST.CDS.979, Lelliottia_amnigena_S4_bc4__testmultiplegenomes.RAST.CDS.4010, Lelliottia_amnigena_S4_bc4__testmultiplegenomes.RAST.CDS.3351, Lelliottia_amnigena_S4_bc4__testmultiplegenomes.RAST.CDS.1963, Lelliottia_amnigena_S4_bc4__testmultiplegenomes.RAST.CDS.4008

Subsystem: Fatty acid oxidation